EMBL GEMs Skermanella stibiiresistens SB22: Reactions with no subsystem
Organism: Skermanella stibiiresistens SB22
23 reactions and 19 genes.

- NAD+ + 1-Propanol ⇌ H+ + NADH + Propanal in the cytosol. Alcohol dehydrogenase (propanol) (EC 1.1.1.202), encoded by WP_037448983.1 or WP_037461509.1.
- Arsenate + Reduced thioredoxin → Arsenite + H2O + Oxidized thioredoxin in the cytosol. Arsenate reductase (thioredoxin) (EC 1.20.4.4), encoded by WP_051512919.1.
- (S)-3-Hydroxydodecanoyl-CoA ⇌ H2O + Trans Dodec 2 enoyl CoA in the cytosol. 3 hydroxyacyl CoA dehydratase  3 hydroxydodecanoyl CoA, encoded by WP_037450785.1 or WP_037456770.1.
- Reduced FMN + NADP+ → FMN + H+ + NADPH in the cytosol. NAD(P)H-flavin oxidoreductase (EC 1.5.1.39), encoded by WP_037458651.1.
- H+ + NADH + 2 NADP+ + Ferredoxin (reduced form 4:2) → NAD+ + 2 NADPH + Ferredoxin (oxidized form 4:2) in the cytosol. Ferredoxin : nadp reductase, encoded by WP_037446584.1.
- Glutaredoxin (oxidized) + 2 Reduced glutathione → Glutaredoxin (reduced) + Oxidized glutathione in the cytosol. Glutaredoxin reductase (EC 1.8.4.2), encoded by WP_037446183.1 or WP_037447006.1.
- 2 Reduced glutathione + S-Sulfo-L-cysteine ⇌ L-Cysteine + Oxidized glutathione + H+ + Sulfite in the cytosol. SCYSSL, no gene assigned.
- L-Cysteine + H+ + NADPH → L-Alanine + Hydrogen sulfide + NADP+ in the cytosol. Cysteine lyase (nadph), encoded by WP_037449330.1.
- 0.000215957 10-Formyltetrahydrofolate + 0.497466 L-Alanine + 0.000215957 S-Adenosyl-L-methionine + 0.286451 L-Arginine + 0.233442 L-Asparagine + 0.233442 L-Aspartate + 52.4155 ATP + 0.00504062 Calcium + 0.00504062 Chloride + 0.000557809 CoA + 9.68419e-05 Co2+ + 0.129292 CTP + 0.000686609 Cu2+ + 0.0886878 L-Cysteine + 0.0253397 DATP + 0.0261638 DCTP + 0.0261638 DGTP + 0.0253397 DTTP + 0.000215957 FAD + 0.00650293 Fe2+ + 0.00756142 Fe3+ + 0.254849 L-Glutamine + 0.254849 L-Glutamate + 0.59329 Glycine + 0.208303 GTP + 47.0666 H2O + 0.0917461 L-Histidine + 0.281354 L-Isoleucine + 0.189029 Potassium + 0.436303 L-Leucine + 0.332324 L-Lysine + 0.148832 L-Methionine + 0.00840103 Magnesium + 0.000215957 5,10-Methylenetetrahydrofolate + 0.000669178 Mn2+ + 9.68419e-05 Menaquinol 8 + 0.00177318 NAD+ + 0.000432883 NADP+ + 0.179414 L-Phenylalanine + 0.214074 L-Proline + 0.000215957 Pyridoxal 5'-phosphate + 0.000215957 Riboflavin + 0.208977 L-Serine + 0.004201 Sulfate + 0.000215957 5,6,7,8-Tetrahydrofolate + 0.000215957 Thiamine diphosphate + 0.245675 L-Threonine + 0.0550478 L-Tryptophan + 0.133541 L-Tyrosine + 0.0968419 Undecaprenyl-diphospho-N-acetylmuramoyl-(N-acetylglucosamine)-L-ala-D-glu-meso-2,6-diaminopimeloyl-D-ala-D-ala + 0.139553 UTP + 0.409798 L-Valine + 0.000330231 Zinc → 52.2462 ADP + 52.2462 H+ + 52.242 Phosphate + 0.749462 Diphosphate in the cytosol. Biomass reaction, no gene assigned.
- Acetoacetyl-CoA + H+ + NADH ⇌ NAD+ + S 3 Hydroxybutyryl CoA in the cytosol. 3 hydroxyacyl CoA dehydrogenase  acetoacetyl CoA, encoded by WP_037449246.1 or WP_037459670.1.
- S 3 Hydroxybutyryl CoA ⇌ Crotonoyl-CoA + H2O in the cytosol. 3 hydroxyacyl CoA dehydratase  3 hydroxybutanoyl CoA, encoded by WP_037450785.1 or WP_037456770.1.
- 3-Oxohexanoyl-CoA + CoA → Acetyl-CoA + Butanoyl-CoA in the cytosol. 3-ketoacyl-CoA thiolase (EC 2.3.1.9), encoded by WP_037449248.1 or WP_037458094.1.
- Acetoacetyl-CoA + Acetyl-CoA + H2O → CoA + H+ + Hydroxymethylglutaryl CoA in the cytosol. Hydroxymethylglutaryl CoA synthase (ir) (EC 2.3.3.10), no gene assigned.
- 3-Oxooctanoyl-CoA + CoA → Acetyl-CoA + Hexanoyl-CoA (n-C6:0CoA) in the cytosol. 3-ketoacyl-CoA thiolase (EC 2.3.1.9), encoded by WP_037449248.1.
- 3-Oxodecanoyl-CoA + CoA → Acetyl-CoA + Octanoyl-CoA (n-C8:0CoA) in the cytosol. 3-ketoacyl-CoA thiolase (EC 2.3.1.9), encoded by WP_037449248.1.
- 3-Oxododecanoyl-CoA + CoA → Acetyl-CoA + Decanoyl-CoA (n-C10:0CoA) in the cytosol. 3-ketoacyl-CoA thiolase (EC 2.3.1.9), encoded by WP_037449248.1.
- 3-Oxotetradecanoyl-CoA + CoA → Acetyl-CoA + Dodecanoyl-CoA (n-C12:0CoA) in the cytosol. 3-ketoacyl-CoA thiolase (EC 2.3.1.9), encoded by WP_037449248.1.
- 3-Oxohexadecanoyl-CoA + CoA → Acetyl-CoA + Tetradecanoyl-CoA (n-C14:0CoA) in the cytosol. 3-ketoacyl-CoA thiolase (EC 2.3.1.9), encoded by WP_037449248.1.
- Nicotinate D-ribonucleotide + Diphosphate ⇌ H+ + Nicotinate + 5-Phospho-alpha-D-ribose 1-diphosphate in the cytosol. Nicotinate phosphoribosyltransferase, no gene assigned.
- H+ + NADH + O2 → Hydrogen peroxide + NAD+ in the cytosol. NADH oxidase (EC 1.6.3.3), encoded by WP_037450405.1 and WP_037457331.1.
- 3-Phospho-D-glyceroyl phosphate + ADP ⇌ 3-Phospho-D-glycerate + ATP in the cytosol. Phosphoglycerate kinase, encoded by WP_037457122.1.
- 3-Phospho-D-glycerate ⇌ D-Glycerate 2-phosphate in the cytosol. Phosphoglycerate mutase (EC 5.4.2.12), encoded by WP_037451526.1.
- D-Fructose → D-Glucose in the cytosol. Xylose isomerase (EC 5.3.1.5), encoded by WP_037452080.1.